Organism: Trifolium pratense
Source: MapMan bin assignment (PLAZA 5.0)

Genes assigned to this bin (2):
- TPR.G24456
- TPR.G29681

MapMan bin: Chromatin organisation > post-translational histone modification > histone acetylation > NuA4 histone acetyltransferase complex > TINTIN module > component EAF7
Identifier: 12.3.1.1.3.1
Parent bin: Chromatin organisation > post-translational histone modification > histone acetylation > NuA4 histone acetyltransferase complex > TINTIN module
